A KEGG organism pathway
Organism: Aeromonas oralensis (Prokaryotes > Bacteria > other Gammaproteobacteria > Aeromonas)
Genes are placed on KEGG's reference pathway by orthology. The organism may not use every step.
Only part of this genome's gene assignments is listed here.

[Reaction sequence 1]
(1) 2-Oxoglutarate + Enzyme N6-(lipoyl)lysine => [Dihydrolipoyllysine-residue succinyltransferase] S-succinyldihydrolipoyllysine. 2-Oxoglutarate + Thiamin diphosphate <=> 3-Carboxy-1-hydroxypropyl-ThPP + CO2 (R00621, EC 1.2.4.2). Catalysed by 2-oxoglutarate dehydrogenase E1 component: sucA (ACPDZI_09715). Then: 3-Carboxy-1-hydroxypropyl-ThPP + Enzyme N6-(lipoyl)lysine <=> [Dihydrolipoyllysine-residue succinyltransferase] S-succinyldihydrolipoyllysine + Thiamin diphosphate (R03316, EC 1.2.4.2). Catalysed by 2-oxoglutarate dehydrogenase E1 component: sucA. Alternatively: 2-Oxoglutarate + Enzyme N6-(lipoyl)lysine <=> [Dihydrolipoyllysine-residue succinyltransferase] S-succinyldihydrolipoyllysine + CO2 (R01700, EC 1.2.4.2). Catalysed by 2-oxoglutarate dehydrogenase E1 component: sucA.
(2) [Dihydrolipoyllysine-residue succinyltransferase] S-succinyldihydrolipoyllysine <=> Succinyl-CoA + Enzyme N6-(dihydrolipoyl)lysine. Succinyl-CoA + Enzyme N6-(dihydrolipoyl)lysine <=> CoA + [Dihydrolipoyllysine-residue succinyltransferase] S-succinyldihydrolipoyllysine (R02570, EC 2.3.1.61). Catalysed by 2-oxoglutarate dehydrogenase E2 component (dihydrolipoamide succinyltransferase): odhB (ACPDZI_09720).
(3) Enzyme N6-(dihydrolipoyl)lysine <=> Enzyme N6-(lipoyl)lysine. Enzyme N6-(dihydrolipoyl)lysine + NAD+ <=> Enzyme N6-(lipoyl)lysine + NADH + H+ (R07618, EC 1.8.1.4). Catalysed by dihydrolipoyl dehydrogenase: lpdA (ACPDZI_19900).
(4) Succinyl-CoA <=> Succinate. ATP + Succinate + CoA <=> ADP + Orthophosphate + Succinyl-CoA (R00405, EC 6.2.1.5). Catalysed by succinyl-CoA synthetase alpha subunit: sucD (ACPDZI_09730); succinyl-CoA synthetase beta subunit: sucC (ACPDZI_09725).
(5) Succinate <=> Fumarate. Quinone + Succinate <=> Hydroquinone + Fumarate (R02164, EC 1.3.5.1). Catalysed by succinate dehydrogenase flavoprotein subunit: sdhA (ACPDZI_09705); succinate dehydrogenase membrane anchor subunit: sdhD (ACPDZI_23405); succinate dehydrogenase flavoprotein subunit: frdA (ACPDZI_16455); succinate dehydrogenase subunit D: frdD (ACPDZI_16470).
(6) Fumarate <=> (S)-Malate. (S)-Malate <=> Fumarate + H2O (R01082, EC 4.2.1.2). Catalysed by fumarate hydratase, class II: fumC (ACPDZI_16910).
(7) (S)-Malate <=> Oxaloacetate. (S)-Malate + NAD+ <=> Oxaloacetate + NADH + H+ (R00342, EC 1.1.1.37). Catalysed by malate dehydrogenase: mdh (ACPDZI_02710).

[Reaction sequence 2]
(1) Oxaloacetate + Acetyl-CoA <=> Citrate. Citrate + CoA <=> Acetyl-CoA + H2O + Oxaloacetate (R00351, EC 2.3.3.5). Catalysed by 2-methylcitrate synthase: prpC (ACPDZI_11055).
(2) Citrate <=> Isocitrate. Citrate <=> cis-Aconitate + H2O (R01325, EC 4.2.1.3). Catalysed by aconitate hydratase 2 / 2-methylisocitrate dehydratase: acnB (ACPDZI_19875). Then: Isocitrate <=> cis-Aconitate + H2O (R01900, EC 4.2.1.3). Catalysed by aconitate hydratase 2 / 2-methylisocitrate dehydratase: acnB. Alternatively: Citrate <=> Isocitrate (R01324, EC 4.2.1.3). Catalysed by aconitate hydratase 2 / 2-methylisocitrate dehydratase: acnB.
(3) Isocitrate => 2-Oxoglutarate. Isocitrate + NADP+ <=> Oxalosuccinate + NADPH + H+ (R01899, EC 1.1.1.42). Catalysed by isocitrate dehydrogenase: icd (ACPDZI_06940). Then: Oxalosuccinate <=> 2-Oxoglutarate + CO2 (R00268, EC 1.1.1.42). Catalysed by isocitrate dehydrogenase: icd. Alternatively: Isocitrate + NADP+ <=> 2-Oxoglutarate + CO2 + NADPH + H+ (R00267, EC 1.1.1.42). Catalysed by isocitrate dehydrogenase: icd.

[Reaction sequence 3 (genes listed for only part of it)]
(1) Pyruvate + Thiamin diphosphate => 2-(alpha-Hydroxyethyl)thiamine diphosphate. Reaction R00014.
(2) 2-(alpha-Hydroxyethyl)thiamine diphosphate + Enzyme N6-(lipoyl)lysine => [Dihydrolipoyllysine-residue acetyltransferase] S-acetyldihydrolipoyllysine + Thiamin diphosphate. Reaction R03270.
(3) [Dihydrolipoyllysine-residue acetyltransferase] S-acetyldihydrolipoyllysine <=> Acetyl-CoA + Enzyme N6-(dihydrolipoyl)lysine. Acetyl-CoA + Enzyme N6-(dihydrolipoyl)lysine <=> CoA + [Dihydrolipoyllysine-residue acetyltransferase] S-acetyldihydrolipoyllysine (R02569, EC 2.3.1.12). Catalysed by pyruvate dehydrogenase E2 component (dihydrolipoyllysine-residue acetyltransferase): aceF (ACPDZI_19905).
Alternative to steps 1-3: Pyruvate => Acetyl-CoA. Pyruvate + CoA + NAD+ <=> Acetyl-CoA + CO2 + NADH + H+ (R00209, EC 1.2.1.104). Catalysed by dihydrolipoyl dehydrogenase: lpdA; pyruvate dehydrogenase E2 component (dihydrolipoyllysine-residue acetyltransferase): aceF. Alternatively: 2 Reduced ferredoxin + Acetyl-CoA + CO2 + 2 H+ <=> 2 Oxidized ferredoxin + Pyruvate + CoA (R01196, EC 1.2.7.1). Catalysed by pyruvate-ferredoxin/flavodoxin oxidoreductase: nifJ (ACPDZI_16280). Alternatively: Pyruvate + CoA + Oxidized flavodoxin <=> Acetyl-CoA + CO2 + Reduced flavodoxin (R10866, EC 1.2.8.1). Catalysed by pyruvate-ferredoxin/flavodoxin oxidoreductase: nifJ.
(4) Enzyme N6-(dihydrolipoyl)lysine <=> Enzyme N6-(lipoyl)lysine. Reaction R07618 (lpdA), as in step 3 of reaction sequence 1.

[Further reactions]
Oxaloacetate => Phosphoenolpyruvate. ATP + Oxaloacetate <=> ADP + Phosphoenolpyruvate + CO2 (R00341, EC 4.1.1.49). Catalysed by phosphoenolpyruvate carboxykinase (ATP): pckA (ACPDZI_02185).

Name of this pathway: Citrate cycle (TCA cycle) - Aeromonas oralensis
KEGG pathway aoj00020
Class: Metabolism > Carbohydrate metabolism

[Modules complete in this genome]
Citrate cycle, first carbon oxidation, oxaloacetate => 2-oxoglutarate (M00010)
Citrate cycle, second carbon oxidation, 2-oxoglutarate => oxaloacetate (M00011)
Gluconeogenesis, oxaloacetate => fructose-6P (M00003)
Pyruvate oxidation, pyruvate => acetyl-CoA (M00307)
Methylcitrate cycle (M00982)
